754.3 (emmamglass/Bacterial_Pathogens_GENRE_Database): Ascorbate and aldarate metabolism
Organism: Pasteurella dagmatis
3 reactions and 4 genes.
The model file names no subsystems; reactions are grouped by the subsystem or pathway that their identifiers have in BiGG, VMH, KEGG or MetaCyc, so a group may be only a fragment of its pathway.

1. L-Gulono-1,4-lactone lactonohydrolase, EC 3.1.1.17, 3.1.1.25
   L-Gulonolactone + H2O ⇌ Gulonate + H+  (cytosol)
   Genes: pdag:4362423_01633

2. rxn07486, EC 2.7.1.69
   L-Ascorbate + Protein N-pros-phosphohistidine ⇌ L-Ascorbate 6-phosphate + Protein histidine  (cytosol)
   Genes: pdag:4362423_00126 or pdag:4362423_00125

3. L-ascorbate 6-phosphate lactonase, EC 3.1.1.-
   H2O + L-Ascorbate 6-phosphate ⇌ 3-keto-L-gulonate-6-phosphate  (cytosol)
   Genes: pdag:4362423_00124